# Protein modification > phosphorylation > CAMK protein kinase superfamily

Organism: Gossypium hirsutum
Source: MapMan bin assignment (PLAZA 5.0)

Protein modification > phosphorylation > CAMK protein kinase superfamily > SNF1-related SnRK1 kinase complex (40):
- Gohir.A02G048300
- Gohir.A03G031400
- Gohir.A03G195700
- Gohir.A05G102300
- Gohir.A06G204200
- Gohir.A07G051400
- Gohir.A07G192000
- Gohir.A07G206800
- Gohir.A08G197100
- Gohir.A08G199800
- Gohir.A08G209700
- Gohir.A09G012900
- Gohir.A10G162700
- Gohir.A11G036200
- Gohir.A11G070750
- Gohir.A11G265800
- Gohir.A11G295200
- Gohir.A12G189100
- Gohir.A13G071600
- Gohir.D02G053400
- Gohir.D02G216800
- Gohir.D03G137000
- Gohir.D05G102000
- Gohir.D06G217300
- Gohir.D07G055800
- Gohir.D07G198300
- Gohir.D07G213000
- Gohir.D08G214300
- Gohir.D08G216900
- Gohir.D08G226600
- Gohir.D09G011566
- Gohir.D10G169100
- Gohir.D11G010450
- Gohir.D11G039700
- Gohir.D11G074650
- Gohir.D11G275900
- Gohir.D11G311700
- Gohir.D12G191400
- Gohir.D13G071900
- Gohir.D13G237800

Protein modification > phosphorylation > CAMK protein kinase superfamily > SNF1-related protein kinase (SnRK2) (26):
- Gohir.A01G005800
- Gohir.A02G076700
- Gohir.A03G190900
- Gohir.A05G224600
- Gohir.A08G162500
- Gohir.A10G155200
- Gohir.A11G045700
- Gohir.A11G051200
- Gohir.A11G189500
- Gohir.A11G205000
- Gohir.A12G027850
- Gohir.A12G069500
- Gohir.A13G036000
- Gohir.D01G005900
- Gohir.D02G083900
- Gohir.D02G211900
- Gohir.D05G227100
- Gohir.D08G182500
- Gohir.D10G110600
- Gohir.D11G049200
- Gohir.D11G054600
- Gohir.D11G196200
- Gohir.D11G219200
- Gohir.D12G027300
- Gohir.D12G089700
- Gohir.D13G034300

Protein modification > phosphorylation > CAMK protein kinase superfamily > SNF1-related protein kinase (SnRK3) (77):
- Gohir.D05G061130
- Gohir.D06G207300
- Gohir.A11G100100
- Gohir.D06G137600
- Gohir.A10G043500
- Gohir.D06G097300
- Gohir.A05G059000
- Gohir.A03G023500
- Gohir.D09G214000
- Gohir.A02G004400
- Gohir.A12G115750
- Gohir.A07G026700
- Gohir.D05G075100
- Gohir.A10G149400
- Gohir.D06G054200
- Gohir.A05G119600
- Gohir.A10G036200
- Gohir.D05G053600
- Gohir.D10G187700
- Gohir.D07G030700
- Gohir.A09G213644
- Gohir.A05G279400
- Gohir.A02G035100
- Gohir.A09G077000
- Gohir.A07G118100
- Gohir.A06G055200
- Gohir.D10G044700
- Gohir.A13G184500
- Gohir.D09G104300
- Gohir.A05G154300
- Gohir.D05G281000
- Gohir.A05G072300
- Gohir.D11G104800
- Gohir.D09G076900
- Gohir.A07G134400
- Gohir.A07G032400
- Gohir.A06G101500
- Gohir.D02G004800
- Gohir.D03G145100
- Gohir.D07G122500
- Gohir.D07G139000
- Gohir.A06G200000
- Gohir.D07G035700
- Gohir.D10G117400
- Gohir.D03G144800
- Gohir.A05G217600
- Gohir.D09G223700
- Gohir.D09G067200
- Gohir.D06G103500
- Gohir.D05G120600
- Gohir.D09G074300
- Gohir.A06G176300
- Gohir.D06G029300
- Gohir.D02G041900
- Gohir.D10G036900
- Gohir.A09G067500
- Gohir.A02G004600
- Gohir.D05G219900
- Gohir.A06G096800
- Gohir.A08G086600
- Gohir.A10G118780
- Gohir.A05G052100
- Gohir.A06G131600
- Gohir.A06G132100
- Gohir.D06G185900
- Gohir.D05G157200
- Gohir.D10G147700
- Gohir.A09G107500
- Gohir.D02G004900
- Gohir.A03G023800
- Gohir.A09G221600
- Gohir.A06G181000
- Gohir.D06G144400
- Gohir.D08G096000
- Gohir.A06G139700
- Gohir.A09G074500
- Gohir.A06G030300

Protein modification > phosphorylation > CAMK protein kinase superfamily > protein kinase (CDPK) (82):
Gohir.A01G079700 Gohir.A01G135500 Gohir.A02G014700 Gohir.A02G060100 Gohir.A02G103800 Gohir.A02G111503 Gohir.A02G170800 Gohir.A03G170600 Gohir.A04G016600 Gohir.A04G055600 Gohir.A04G055900 Gohir.A04G090900 Gohir.A04G111800 Gohir.A05G073800 Gohir.A05G183375 Gohir.A05G274900 Gohir.A05G327200 Gohir.A05G375200 Gohir.A06G001100 Gohir.A06G207600 Gohir.A07G121000 Gohir.A07G123800 Gohir.A08G010400 Gohir.A09G110800 Gohir.A09G114000
Gohir.A09G123400 Gohir.A09G132600 Gohir.A10G012700 Gohir.A10G098600 Gohir.A10G196600 Gohir.A11G023500 Gohir.A11G028991 Gohir.A11G175200 Gohir.A11G329300 Gohir.A12G012900 Gohir.A12G232700 Gohir.A13G003300 Gohir.A13G064500 Gohir.A13G064600 Gohir.A13G137900 Gohir.A13G199050 Gohir.A13G218300 Gohir.D01G066900 Gohir.D01G122700 Gohir.D02G016300 Gohir.D02G065600 Gohir.D02G193700 Gohir.D03G009300 Gohir.D03G067800 Gohir.D03G079900
Gohir.D04G040500 Gohir.D04G092800 Gohir.D04G093200 Gohir.D04G130900 Gohir.D04G152100 Gohir.D05G076700 Gohir.D05G186200 Gohir.D05G277200 Gohir.D05G327300 Gohir.D05G369600 Gohir.D06G213700 Gohir.D07G124400 Gohir.D07G127700 Gohir.D08G020500 Gohir.D09G107200 Gohir.D09G110600 Gohir.D09G120400 Gohir.D09G128900 Gohir.D10G012500 Gohir.D10G089400 Gohir.D10G203700 Gohir.D11G023200 Gohir.D11G032300 Gohir.D11G182700 Gohir.D11G348400
Gohir.D12G013700 Gohir.D12G234700 Gohir.D13G003200 Gohir.D13G056700 Gohir.D13G056800 Gohir.D13G142500 Gohir.D13G222000

Protein modification > phosphorylation > CAMK protein kinase superfamily > protein kinase (CRK) (17):
- Gohir.A08G103200
- Gohir.D02G212400
- Gohir.D13G037400
- Gohir.A07G135100
- Gohir.D11G196800
- Gohir.D09G112100
- Gohir.D07G139900
- Gohir.A09G115300
- Gohir.D08G115000
- Gohir.A03G191500
- Gohir.A12G083299
- Gohir.A13G038900
- Gohir.D11G104200
- Gohir.A12G070000
- Gohir.D12G088800
- Gohir.A11G190000
- Gohir.A11G099700

Protein modification > phosphorylation > CAMK protein kinase superfamily > protein kinase (PEPRK) (7):
Gohir.A06G032668 Gohir.A12G016200 Gohir.A12G261200 Gohir.D06G033300 Gohir.D09G187500 Gohir.D12G016500 Gohir.D12G262100

Protein modification > phosphorylation > CAMK protein kinase superfamily > PEP carboxylase kinase (PPCK) (5):
- Gohir.D11G258400
- Gohir.A13G168000
- Gohir.D10G155600
- Gohir.A11G248000
- Gohir.A10G112000

Protein modification > phosphorylation > CAMK protein kinase superfamily > protein kinase (CCaMK) (2):
Gohir.D06G178600, Gohir.A06G170800

Protein modification > phosphorylation > CAMK protein kinase superfamily > protein kinase (GRIK) (6):
- Gohir.A05G073900
- Gohir.A07G117900
- Gohir.A08G008700
- Gohir.D05G076800
- Gohir.D07G122200
- Gohir.D08G018700

Identifier: 18.4.5
Parent bin: Protein modification > phosphorylation
Child terms with annotated genes: Protein modification > phosphorylation > CAMK protein kinase superfamily > SNF1-related SnRK1 kinase complex (40); Protein modification > phosphorylation > CAMK protein kinase superfamily > SNF1-related protein kinase (SnRK2) (26); Protein modification > phosphorylation > CAMK protein kinase superfamily > SNF1-related protein kinase (SnRK3) (77); Protein modification > phosphorylation > CAMK protein kinase superfamily > protein kinase (CDPK) (82); Protein modification > phosphorylation > CAMK protein kinase superfamily > protein kinase (CRK) (17); Protein modification > phosphorylation > CAMK protein kinase superfamily > protein kinase (PEPRK) (7); Protein modification > phosphorylation > CAMK protein kinase superfamily > PEP carboxylase kinase (PPCK) (5); Protein modification > phosphorylation > CAMK protein kinase superfamily > protein kinase (CCaMK) (2); Protein modification > phosphorylation > CAMK protein kinase superfamily > protein kinase (GRIK) (6)
